Cdk5rap2
Organism: Rattus norvegicus (translated from human by orthology)
Identifier: Q9JLH5
Protein name: CDK5 regulatory subunit-associated protein 2

Regulation collected from pathway and interaction resources:
- Lrrk1 activates Cdk5rap2 [PhosphoSite, REACH, RLIMS-P, SIGNOR, Sparser, iPTMnet; PMID 26192437, 27600824, 28326224, 33280275, 33399854]
- Pcnt activates Cdk5rap2 [HINT, SIGNOR, Wang; PMID 26297806, 26496610, 35709258, 18042621]
- Cep68 activates Cdk5rap2 [HINT, IntAct, SIGNOR; PMID 25503564, 35709258]
- A0A8I5ZXS9 activates Cdk5rap2 [SIGNOR; PMID 26297806]
- Cep72 activates Cdk5rap2 [SIGNOR, Wang; PMID 26297806]
- Plk1 acts on Cdk5rap2 [REACH, Sparser, Wang; PMID 29282278]
- Stk36 acts on Cdk5rap2 [HPRD, PhosphoPoint, SPIKE; PMID 12421765]
- Signalling regulators without a cited paper, each acts on Cdk5rap2: Cdk5 [PhosphoPoint]
- Yy1 induces transcription of Cdk5rap2 [DoRothEA-A, ENCODE-proximal, HOCOMOCO, ORegAnno, DoRothEA confidence A; PMID 22951020]
- Phosphorylation at Ser140 by Lrrk1 [PhosphoSite, REACH, RLIMS-P, SIGNOR, Sparser; PMID 26192437, 27600824, 28326224, 33280275, 33399854]
- Binding partners, no direction known: A6JE40 [HPRD, SPIKE; PMID 16169070]; Abca2 [HPRD, SPIKE; PMID 12421765, 17145710]; Akap9 [HINT, Wang; PMID 26297806, 35709258]; Cep43 [HINT, Wang; PMID 26496610, 35709258]; Cep57 [HINT, Wang; PMID 33961781, 35709258]; Crmp1 [HPRD, SPIKE; PMID 16169070]; Dynll1 [HINT, Wang; PMID 26496610, 33961781, 35271311, 35709258]; Eef1g [HPRD, SPIKE; PMID 16169070]; Hap1 [HPRD, SPIKE; PMID 16169070, 16713569]; Kat5 [HPRD, SPIKE; PMID 16169070]; Luc7l2 [HPRD, SPIKE; PMID 16169070]; Mageh1 [HPRD, SPIKE; PMID 16169070]; Mapre1 [HINT, Lit-BM-17, Wang; PMID 26496610, 35271311, 35709258, 21988832]; Nefl [HPRD, SPIKE; PMID 16169070]; Pcm1 [HINT, Wang; PMID 26297806, 35709258]; Prkaca [HINT, Wang; PMID 32707033, 35271311, 35709258]; Prkar2b [HINT, Wang; PMID 26496610, 33961781, 35709258]; Ptn [HPRD, SPIKE; PMID 16169070, 16713569]; Senp2 [HPRD, SPIKE; PMID 16169070]; Tbc1d4 [HPRD, SPIKE; PMID 12421765, 17145710]; Zpr1 [HPRD, SPIKE; PMID 16169070]